MapMan bin: RNA processing > RNA modification > tRNA methylation > TRM11-TRM112 tRNA guanosine-methyltransferase complex
Species: Oryza sativa ssp. japonica
Database: MapMan bin assignment (PLAZA 5.0)
Identifier: 16.5.7.5
Parent bin: RNA processing > RNA modification > tRNA methylation
Child terms with annotated genes: RNA processing > RNA modification > tRNA methylation > TRM11-TRM112 tRNA guanosine-methyltransferase complex > component TRM11 (1); RNA processing > RNA modification > tRNA methylation > TRM11-TRM112 tRNA guanosine-methyltransferase complex > component TRM112 (1)

RNA processing > RNA modification > tRNA methylation > TRM11-TRM112 tRNA guanosine-methyltransferase complex > component TRM11 (1):
LOC4329664

RNA processing > RNA modification > tRNA methylation > TRM11-TRM112 tRNA guanosine-methyltransferase complex > component TRM112 (1):
- LOC4343952 (multifunctional methyltransferase subunit TRM112 homolog A)
